Organism: Paludibaculum fermentans. Proteins placed by automatic annotation (unreviewed entries).

Sub-pathway: D-glyceraldehyde 3-phosphate and acetaldehyde from 2-deoxy-alpha-D-ribose 1-phosphate
Step 2 of 2: deoxyribose-phosphate aldolase (EC 4.1.2.4). Genes: deoC (IRI77_03045, A0A7S7NSM7), deoC (IRI77_18575, A0A7S7NYE0)
  2-deoxy-D-ribose 5-phosphate = D-glyceraldehyde 3-phosphate + acetaldehyde [RHEA:12821]

Pathway: 2-deoxy-D-ribose 1-phosphate degradation (carbohydrate degradation) in Paludibaculum fermentans.
